Dimethylallyl diphosphate biosynthesis in Penicillium nordicum

Class: Isoprenoid biosynthesis. Proteins placed by automatic annotation (unreviewed entries).

Sub-pathway: dimethylallyl diphosphate from isopentenyl diphosphate
Step 1 of 1: isopentenyl-diphosphate Delta-isomerase (EC 5.3.3.2). Genes: ACN38_g9875 (A0A0M9WC55)
  isopentenyl diphosphate = dimethylallyl diphosphate [RHEA:23284]
